Organism: Pseudazoarcus pumilus. Proteins placed by automatic annotation (unreviewed entries).

Sub-pathway: AMP from ADP
Step 1 of 1: adenylate kinase (EC 2.7.4.3). Genes: adk (C0099_05340, A0A2I6S582)
  AMP + ATP = 2 ADP [RHEA:12973]

Pathway: AMP biosynthesis via salvage pathway (purine metabolism) in Pseudazoarcus pumilus.
